Gluconeogenesis in Candidatus Cloacimonas acidaminivorans str. Evry

Class: Carbohydrate biosynthesis. Proteins placed by automatic annotation (unreviewed entries).

Member: glucose-6-phosphate isomerase (EC 5.3.1.9). Genes: pgi (CLOAM1751, B0VJD2)
  alpha-D-glucose 6-phosphate = beta-D-fructose 6-phosphate [RHEA:11816]
Member: triose-phosphate isomerase (EC 5.3.1.1). Genes: tpiA (CLOAM1668, B0VFR7)
  D-glyceraldehyde 3-phosphate = dihydroxyacetone phosphate [RHEA:18585]
Member: phosphoenolpyruvate carboxykinase (ATP) (EC 4.1.1.49). Genes: CLOAM1163 (B0VI49)
  oxaloacetate + ATP = phosphoenolpyruvate + ADP + CO2 [RHEA:18617]
